Organism: Gossypium hirsutum
Source: MapMan bin assignment (PLAZA 5.0)

Genes assigned to this bin (6):
Gohir.A10G024350, Gohir.D06G130900, Gohir.A06G126100, Gohir.D10G024900, Gohir.A10G024200, Gohir.A10G024325

MapMan bin: Vesicle trafficking > post-Golgi trafficking > vesicle tethering > TRAPP-II complex-specific components > component TRAPPC13
Identifier: 22.3.4.6.4
Parent bin: Vesicle trafficking > post-Golgi trafficking > vesicle tethering > TRAPP-II complex-specific components
